# Carbohydrate metabolism > oxidative pentose phosphate pathway > oxidative phase

Organism: Anthoceros agrestis
Source: MapMan bin assignment (PLAZA 5.0)

Carbohydrate metabolism > oxidative pentose phosphate pathway > oxidative phase > glucose-6-phosphate dehydrogenase (4):
- AagrBONN_evm.TU.Sc2ySwM_368.2225
- AagrBONN_evm.TU.Sc2ySwM_117.1631
- AagrBONN_evm.TU.Sc2ySwM_362.2695
- AagrBONN_evm.TU.Sc2ySwM_344.5494

Carbohydrate metabolism > oxidative pentose phosphate pathway > oxidative phase > 6-phosphogluconolactonase (2):
AagrBONN_evm.TU.Sc2ySwM_117.1387, AagrBONN_evm.TU.Sc2ySwM_117.269

Carbohydrate metabolism > oxidative pentose phosphate pathway > oxidative phase > 6-phosphogluconate dehydrogenase (2):
AagrBONN_evm.TU.Sc2ySwM_117.145, AagrBONN_evm.TU.Sc2ySwM_362.2278

Identifier: 3.9.1
Parent bin: Carbohydrate metabolism > oxidative pentose phosphate pathway
Child terms with annotated genes: Carbohydrate metabolism > oxidative pentose phosphate pathway > oxidative phase > glucose-6-phosphate dehydrogenase (4); Carbohydrate metabolism > oxidative pentose phosphate pathway > oxidative phase > 6-phosphogluconolactonase (2); Carbohydrate metabolism > oxidative pentose phosphate pathway > oxidative phase > 6-phosphogluconate dehydrogenase (2)
